UDP-α-D-glucuronate biosynthesis (from UDP-glucose)

Organism: Brassica rapa FPsc
Source: Brapa_fpscCyc enzyme list, placed on PMN pathways by enzyme name (computationally predicted pathway/genome database)

Reaction steps:
1. UDP-α-D-glucose + H2O + 2 NAD+ => UDP-α-D-glucuronate + 2 NADH + 3 H+ (EC 1.1.1.22; UGD-RXN)
   enzyme: UDP-glucose 6-dehydrogenase, encoded by Brara.I03123, Brara.G01451, Brara.B00604, Brara.C00673, Brara.J01951, Brara.D00947

Genes (6): Brara.I03123, Brara.G01451, Brara.B00604, Brara.C00673, Brara.J01951, Brara.D00947

Identifier: PWY-7346
Synonyms: UDP-α-D-glucuronate biosynthesis; UDP-glucuronic acid biosynthesis (from UDP-glucose); UDP-GlcA biosynthesis
Pathway class: UDP-sugar Biosynthesis
Part of: UDP-α-D-xylose biosynthesis
Linked pathways: UDP-α-D-glucose -> UDP-α-D-glucose biosynthesis I
Evidence in the reference record: experimental

Summary (from the reference record of this pathway):
General Background UDP-α-D-glucuronate is a common compound found in all kingdoms of life. In some Gram-negative bacteria it is a precursor for synthesis of the O-antigen, a component of the outer membrane lipopolysaccharides (see superpathway of UDP-glucose-derived O-antigen building blocks biosynthesis), or of cell wall components such as colanic acid (see colanic acid building blocks biosynthesis). In some Gram-positive bacteria it is involved in the synthesis of the capsular polysaccharide [PMID 7929009]. In plants a large amount of the cell-wall biomass is derived from UDP-α-D-glucuronate through the complex interconversion of nucleotide sugars (for review see [PMID 15134748]). UDP-α-D-glucuronate is converted to a number of other sugars including UDP-α-D-galacturonate, UDP-α-D-xylose and UDP-β-L-arabinopyranose (see UDP-sugars interconversion), which form diverse plant cell wall hemicellulose polymers. In animals UDP-α-D-glucuronate is an intermediate in the synthesis of L-ascorbate by certain organsisms (see L-ascorbate biosynthesis IV and L-ascorbate biosynthesis V). The other anomeric form, β-D-glucuronate, is found in glycosaminoglycan side chains of proteoglycan core proteins and polymers, such as hyaluronan and chondroitin sulfate. It is also the substrate for liver glucuronosyltransferases that glucuronidate xenobiotics and some endogenous compounds in an important pathway for the metabolism of toxins and drugs. The resulting glucuronides are rapidly excreted through the biliary tract or kidneys (in [PMID 9737970]). About This Pathway The most common route for formation of UDP-α-D-glucuronate is by the hydroxylation of UDP-α-D-glucose, catalyzed by EC 1.1.1.22, UDP-glucose 6-dehydrogenase. A second route has been observed in plants, starting with the polyol myo-inositol (see UDP-α-D-glucuronate biosynthesis (from myo-inositol)).
